Thiamine diphosphate biosynthesis in Planctopirus ephydatiae

Class: Cofactor biosynthesis. Proteins placed by automatic annotation (unreviewed entries).

Sub-pathway: thiamine phosphate from 4-amino-2-methyl-5-diphosphomethylpyrimidine and 4-methyl-5-(2-phosphoethyl)-thiazole
Step 1 of 1: thiamine phosphate synthase (EC 2.5.1.3). Genes: thiE (Spb1_13870, A0A518GM22)
  4-methyl-5-(2-phosphooxyethyl)-thiazole + 4-amino-2-methyl-5-(diphosphooxymethyl)pyrimidine + H(+) = thiamine phosphate + diphosphate [RHEA:22328]
  2-(2-carboxy-4-methylthiazol-5-yl)ethyl phosphate + 4-amino-2-methyl-5-(diphosphooxymethyl)pyrimidine + 2 H(+) = thiamine phosphate + CO2 + diphosphate [RHEA:47848]
  2-[(2R,5Z)-2-carboxy-4-methylthiazol-5(2H)-ylidene]ethyl phosphate + 4-amino-2-methyl-5-(diphosphooxymethyl)pyrimidine + 2 H(+) = thiamine phosphate + CO2 + diphosphate [RHEA:47844]

Sub-pathway: thiamine diphosphate from thiamine phosphate
Step 1 of 1: thiamine-phosphate kinase (EC 2.7.4.16). Genes: thiL (Spb1_19020, A0A518GMU2)
  thiamine phosphate + ATP = thiamine diphosphate + ADP [RHEA:15913]

Not placed at a step:
Member: phosphomethylpyrimidine synthase (EC 4.1.99.17). Genes: thiC (Spb1_25920, A0A518GPW0)
  5-amino-1-(5-phospho-beta-D-ribosyl)imidazole + S-adenosyl-L-methionine = 4-amino-2-methyl-5-(phosphooxymethyl)pyrimidine + CO + 5'-deoxyadenosine + formate + L-methionine + 3 H(+) [RHEA:24840]
Member: thiazole synthase (EC 2.8.1.10). Genes: thiG (Spb1_01330, A0A518GIA3)
  [ThiS sulfur-carrier protein]-C-terminal-Gly-aminoethanethioate + 2-iminoacetate + 1-deoxy-D-xylulose 5-phosphate = [ThiS sulfur-carrier protein]-C-terminal Gly-Gly + 2-[(2R,5Z)-2-carboxy-4-methylthiazol-5(2H)-ylidene]ethyl phosphate + 2 H2O + H(+) [RHEA:26297]
